A KEGG organism pathway
Organism: Apilactobacillus bombintestini (Prokaryotes > Bacteria > Bacilli > Apilactobacillus)
The steps and any description are KEGG's general ones. This genome's genes are matched to them by orthology.

Genes:
ribD (D7I45_00820): bifunctional diaminohydroxyphosphoribosylaminopyrimidine deaminase/5-amino-6-(5-phosphoribosylamino)uracil reductase RibD [K11752; EC 3.5.4.26, 1.1.1.193]
D7I45_06100: DMT family transporter [K09936]
D7I45_00325: peptide ABC transporter substrate-binding protein [K15580]
D7I45_00485: peptide ABC transporter substrate-binding protein [K15580]
D7I45_00940: peptide ABC transporter substrate-binding protein [K15580]
D7I45_00945: peptide ABC transporter substrate-binding protein [K15580]
D7I45_01730: peptide ABC transporter substrate-binding protein [K15580]
D7I45_01735: peptide ABC transporter substrate-binding protein [K15580]
D7I45_02255: peptide ABC transporter substrate-binding protein [K15580]
D7I45_01740: ABC transporter permease [K15581]
D7I45_01745: ABC transporter permease [K15582]
D7I45_01750: ABC transporter ATP-binding protein [K15583]
D7I45_01755: ABC transporter ATP-binding protein [K10823]
D7I45_01390: oligopeptide ABC transporter substrate-binding protein [K02035]
D7I45_01380: ABC transporter permease [K02033]
D7I45_01385: ABC transporter permease [K02034]
D7I45_01370: ABC transporter ATP-binding protein [K02031]
D7I45_01375: ABC transporter ATP-binding protein [K02032]
yidC (D7I45_00410): membrane protein insertase YidC [K03217]
yidC (D7I45_03330): membrane protein insertase YidC [K03217]
secE (D7I45_05180): preprotein translocase subunit SecE [K03073]
secG (D7I45_04905): preprotein translocase subunit SecG [K03075]
secY (D7I45_02075): preprotein translocase subunit SecY [K03076]
yajC (D7I45_04390): preprotein translocase subunit YajC [K03210]
secA (D7I45_05010): preprotein translocase subunit SecA [K03070; EC 7.4.2.8]
ftsY (D7I45_03605): signal recognition particle-docking protein FtsY [K03110]
D7I45_03615: signal recognition particle protein [K03106; EC 3.6.5.4]

Name of this pathway: Quorum sensing - Apilactobacillus bombintestini
KEGG pathway abom02024
Class: Cellular Processes > Cellular community - prokaryotes
